# Homologous recombination - Buceros rhinoceros silvestris (rhinoceros hornbill)
KEGG pathway brhi03440
Organism: Buceros rhinoceros silvestris (rhinoceros hornbill) (Eukaryotes > Animals > Birds > other Telluraves)
The steps and any description are KEGG's general ones. This genome's genes are matched to them by orthology.
Class: Genetic Information Processing > Replication and repair

Homologous recombination (HR) is essential for the accurate repair of DNA double-strand breaks (DSBs), potentially lethal lesions. HR takes place in the late S-G2 phase of the cell cycle and involves the generation of a single-stranded region of DNA, followed by strand invasion, formation of a Holliday junction, DNA synthesis using the intact strand as a template, branch migration and resolution. It is investigated that RecA/Rad51 family proteins play a central role. The breast cancer susceptibility protein Brca2 and the RecQ helicase BLM (Bloom syndrome mutated) are tumor suppressors that maintain genome integrity, at least in part, through HR.

## Interactions and regulation (reference wiring, genes placed by orthology)
* Key: -> activation, -| inhibition, => induced expression, =| repressed expression, --- binding, -+- dissociation, ..> indirect effect, -/- lost interaction, ... state change.
* ATM phosphorylates BRCA1
* BRCA1 --- BRIP1; 104497611 [BARD1]; RBBP8; PALB2; ABRAXAS1
* BRCA1 is linked to BRCA2 (relation type not given)
* RBBP8 --- MRE11
* BRIP1 --- TOPBP1
* PALB2 --- BRCA2
* RAD50 --- MRE11; RBBP8
* RAD50 is linked to NBN (relation type not given)
* SYCP3 -| BRCA2

## Genes
* SSBP1 (104495238): single-stranded DNA-binding protein, mitochondrial [K03111]
* RAD50 (104489728): DNA repair protein RAD50 [K10866; EC 3.6.-.-]
* MRE11 (104500450): double-strand break repair protein MRE11A [K10865]
* NBN (104491976): nibrin [K10867]
* ATM (104501120): serine-protein kinase ATM [K04728; EC 2.7.11.1]
* BRCA1 (104499403): breast cancer type 1 susceptibility protein [K10605; EC 2.3.2.27]
* 104497611: BRCA1-associated RING domain protein 1-like [K10683]
* RBBP8 (104491862): DNA endonuclease RBBP8 [K20773; EC 3.1.-.-]
* BRIP1 (104487843): Fanconi anemia group J protein [K15362; EC 5.6.2.3]
* TOPBP1 (104502317): DNA topoisomerase 2-binding protein 1 [K10728]
* ABRAXAS1 (104487924): BRCA1-A complex subunit Abraxas [K20774]
* UIMC1 (104490823): BRCA1-A complex subunit RAP80 [K20775]
* BABAM2 (104500393): BRCA1-A complex subunit BRE [K12173]
* BRCC3 (104499481): lys-63-specific deubiquitinase BRCC36 [K11864; EC 3.4.19.-]
* PALB2 (104494803): partner and localizer of BRCA2 [K10897]
* BRCA2 (104500883): breast cancer type 2 susceptibility protein [K08775]
* SYCP3 (104501220): synaptonemal complex protein 3 [K19528]
* RPA1 (104490006): replication protein A 70 kDa DNA-binding subunit [K07466]
* RPA2 (104496836): replication protein A 32 kDa subunit [K10739]
* RPA3 (104497173): replication protein A 14 kDa subunit [K10740]
* RAD51 (104498747): DNA repair protein RAD51 homolog 1 isoform X1 [K04482]
* RAD52 (104498640): DNA repair protein RAD52 homolog [K10873]
* RAD51B (104493683): DNA repair protein RAD51 homolog 2 [K10869]
* RAD51C (104488385): DNA repair protein RAD51 homolog 3 [K10870]
* RAD51D (104491508): DNA repair protein RAD51 homolog 4 [K10871]
* XRCC2 (104491641): DNA repair protein XRCC2 [K10879]
* XRCC3 (104495890): DNA repair protein XRCC3 [K10880]
* RAD54L (104495148): DNA repair and recombination protein RAD54-like [K10875; EC 5.6.2.-]
* RAD54B (104492007): DNA repair and recombination protein RAD54B [K10877; EC 5.6.2.-]
* BLM (104488272): Bloom syndrome protein [K10901; EC 5.6.2.4]
* TOP3B (104488108): DNA topoisomerase 3-beta-1 [K03165; EC 5.6.2.1]
* TOP3A (104496754): DNA topoisomerase 3-alpha [K03165; EC 5.6.2.1]
* EME1 (104495388): crossover junction endonuclease EME1 [K10882; EC 3.1.22.-]
